A KEGG organism pathway
Organism: Aeoliella mucimassa (Prokaryotes > Bacteria > Planctomycetota > Aeoliella)
The steps and any description are KEGG's general ones. This genome's genes are matched to them by orthology.
Only part of this genome's gene assignments is listed here.

Reactions
Anthraniloyl-CoA => 2-Methylquinolin-4-ol. Anthraniloyl-CoA + 2 Malonyl-CoA <=> 2-Methylquinolin-4-ol + 3 CO2 + 3 CoA (R12049, EC 2.3.1.-). Catalysed by acyl carrier protein: acpP_1 (Pan181_00700), acpP_2 (Pan181_05210), acpP_3 (Pan181_08430), acpP_5 (Pan181_34030).

This pathway is Biosynthesis of various antibiotics - Aeoliella mucimassa.
KEGG pathway amuc00998
Class: Metabolism > Biosynthesis of other secondary metabolites
